A KEGG organism pathway
Organism: Niveibacterium terrae (Prokaryotes > Bacteria > Betaproteobacteria > Niveibacterium)
Derived from the reference map by orthology, which does not show that the pathway is active here.
Only part of this genome's gene assignments is listed here.

## Reactions
* Phosphatidylserine => Phosphatidylethanolamine. Phosphatidylserine <=> Phosphatidylethanolamine + CO2 (R02055, EC 4.1.1.65). Catalysed by phosphatidylserine decarboxylase: asd (ACHFB9_17995).
* sn-Glycero-3-phosphocholine => sn-Glycerol 3-phosphate + Choline. sn-Glycero-3-phosphocholine + H2O <=> Choline + sn-Glycerol 3-phosphate (R01030, EC 3.1.4.46). Catalysed by glycerophosphoryl diester phosphodiesterase: ugpQ (ACHFB9_11980).
* sn-Glycerol 3-phosphate <=> Glycerone phosphate. sn-Glycerol 3-phosphate + NAD+ <=> Glycerone phosphate + NADH + H+ (R00842, EC 1.1.1.94). Catalysed by glycerol-3-phosphate dehydrogenase (NAD(P)+): ACHFB9_13740.
* sn-Glycerol 3-phosphate <=> Glycerone phosphate. sn-Glycerol 3-phosphate + NADP+ <=> Glycerone phosphate + NADPH + H+ (R00844, EC 1.1.1.94). Catalysed by glycerol-3-phosphate dehydrogenase (NAD(P)+): ACHFB9_13740.
* Ethanolamine <=> Acetaldehyde. Ethanolamine <=> Acetaldehyde + Ammonia (R00749, EC 4.3.1.7). Catalysed by ethanolamine ammonia-lyase small subunit: eutC (ACHFB9_04685).
* sn-Glycero-3-phosphoethanolamine => Ethanolamine + sn-Glycerol 3-phosphate. sn-Glycero-3-phosphoethanolamine + H2O <=> Ethanolamine + sn-Glycerol 3-phosphate (R01470, EC 3.1.4.46). Catalysed by glycerophosphoryl diester phosphodiesterase: ugpQ.
* CDP-diacylglycerol => Phosphatidylglycerophosphate. CDP-diacylglycerol + sn-Glycerol 3-phosphate <=> CMP + Phosphatidylglycerophosphate (R01801, EC 2.7.8.5). Catalysed by CDP-diacylglycerol---glycerol-3-phosphate 3-phosphatidyltransferase: pgsA (ACHFB9_14325).
* Phosphatidylglycerol => Cardiolipin. 2 Phosphatidylglycerol <=> Cardiolipin + Glycerol (R07390, EC 2.7.8.-). Catalysed by cardiolipin synthase A/B: clsB (ACHFB9_02205).

This pathway is Glycerophospholipid metabolism - Niveibacterium terrae.
KEGG pathway ntb00564
Class: Metabolism > Lipid metabolism

## Modules complete in this genome
* Phosphatidylethanolamine (PE) biosynthesis, PA => PS => PE (M00093)
